L-cysteine biosynthesis in Neptunomonas marina

Class: Amino-acid biosynthesis. Proteins placed by automatic annotation (unreviewed entries).

Sub-pathway: L-cysteine from L-serine
Step 1 of 2: serine O-acetyltransferase (EC 2.3.1.30). Genes: EOE65_05410 (A0A437QAJ9)
  L-serine + acetyl-CoA = O-acetyl-L-serine + CoA [RHEA:24560]
Step 2 of 2: cysteine synthase (EC 2.5.1.47). Genes: cysK (EOE65_16195, A0A437Q4W4), cysM (EOE65_10860, A0A437Q8G5)
  O-acetyl-L-serine + hydrogen sulfide = L-cysteine + acetate [RHEA:14829]
